Oleic Acid Oxidation (SMP0463104)

Organism: Bacteroides eggerthii 1_2_48FAA
Category: Metabolite Pathway / Metabolic
Propagated by homology from SMP0002039

Summary
The process of oleic acid B-oxidation starts with a 2-trans,5-cis-tetradecadienoyl-CoA that can be either be processed by an enoyl-CoA hydratase by interacting with a water molecules resulting in a 3-hydroxy-5-cis-tetradecenoyl-CoA, which can be oxidized in the fatty acid beta-oxidation. On the other hand 2-trans,5-cis-tetradecadienoyl-CoA can become a 3-trans,5-cis-tetradecadienoyl-CoA through a isomerase. This results interact with a water molecule through a acyl-CoA thioesterase resulting in a hydrogen ion, a coenzyme A and a 3,5-tetradecadienoate

Genes in the diagram
menB

Compounds and other labels in the diagram
2-trans,5-cis-tetradecadienoyl-CoA; 3,5-tetradecadienoate; 3,5-Tetradecadienoyl-CoA; 3-hydroxy-5-cis-tetradecenoyl-CoA; Coenzyme A; Fatty acid; Hydrogen Ion; Water